One subsystem of EMBL GEMs Salipaludibacillus agaradhaerens DSM 8721, a genome-scale metabolic model of Salipaludibacillus agaradhaerens DSM 8721: 22 reactions and 19 genes.
The model file names no subsystems; reactions are grouped by the subsystem or pathway that their identifiers have in BiGG, VMH, KEGG or MetaCyc, so a group may be only a fragment of its pathway.

reaction | equation | compartment | EC | gene rule | PMID
Acetylornithine deacetylase | N2-Acetyl-L-ornithine + H2O -> Acetate + L Ornithine | cytosol | 3.5.1.14, 3.5.1.16 | WP_078578966.1 | -
N6 acetyl LL 2 6 diaminoheptanedioate amidohydrolase | H2O + N6 Acetyl LL 2 6 diaminopimelate <-> LL-2,6-Diaminoheptanedioate + Acetate | cytosol | - | WP_078579806.1 | -
Ornithine carbamoyltransferase | Carbamoyl phosphate + L Ornithine <-> L-Citrulline + H+ + Phosphate | cytosol | 2.1.3.3 | WP_078579829.1 | -
Ornithine transaminase | 2-Oxoglutarate + L Ornithine -> L-Glutamate + L-Glutamate 5-semialdehyde | cytosol | 2.6.1.13 | WP_078578040.1 | -
Acetyl L L diaminopimelate aminotransferase | L-Glutamate + N Acetyl L 2 amino 6 oxopimelate -> 2-Oxoglutarate + N6 Acetyl LL 2 6 diaminopimelate | cytosol | - | WP_078576785.1 | -
Histidinol phosphate transaminase | L-Glutamate + 3-(Imidazol-4-yl)-2-oxopropyl phosphate -> 2-Oxoglutarate + H+ + L-Histidinol phosphate | cytosol | 2.6.1.9 | WP_078576860.1 or WP_078579181.1 | -
Ornithine transacetylase | N2-Acetyl-L-ornithine + L-Glutamate <-> N-Acetyl-L-glutamate + L Ornithine | cytosol | 2.3.1.35 | WP_078576694.1 | -
Tetrahydrodipicolinate acetyltransferase | Acetyl-CoA + H2O + 2,3,4,5-Tetrahydrodipicolinate -> CoA + N Acetyl L 2 amino 6 oxopimelate | cytosol | 2.3.1.-, 2.3.1.89 | WP_078576037.1 | -
Dihydroxy acid dehydratase  2 3 dihydroxy 3 methylpentanoate | (R)-2,3-Dihydroxy-3-methylpentanoate -> H2O + R 2 Oxo 3 methylpentanoate | cytosol | - | - | -
Isoleucine dehydrogenase | H2O + L-Isoleucine + NAD+ <-> H+ + NADH + Ammonium + R 2 Oxo 3 methylpentanoate | cytosol | 1.4.1.20, 1.4.1.9 | WP_078576986.1 | -
Gamma glutamyltransferase | Reduced glutathione + H2O <-> Cys-Gly + L-Glutamate | extracellular space | 3.4.19, 3.4.19.13 | WP_078578135.1 | -
Imidazole glycerol 3 phosphate synthase | L-Glutamine + 5-[(5-phospho-1-deoxyribulos-1-ylamino)methylideneamino]-1-(5-phosphoribosyl)imidazole-4-carboxamide -> 5-Amino-1-(5-Phospho-D-ribosyl)imidazole-4-carboxamide + D-erythro-1-(Imidazol-4-yl)glycerol 3-phosphate + L-Glutamate + 2 H+ | cytosol | 2.4.2.-, 4.1.3.-, 4.3.2. | WP_078579183.1 | -
Imidazoleglycerol phosphate dehydratase | D-erythro-1-(Imidazol-4-yl)glycerol 3-phosphate + H+ -> H2O + 3-(Imidazol-4-yl)-2-oxopropyl phosphate | cytosol | 4.2.1.19 | WP_078579180.1 | -
Methylmalonate semialdehyde dehydrogenase  acylating | CoA + NAD+ + S Methylmalonate semialdehyde -> CO2 + NADH + Propanoyl-CoA | cytosol | - | - | -
Phosphoribosyl AMP cyclohydrolase | H+ + H2O + 1-(5-Phosphoribosyl)-AMP -> 1-(5-Phosphoribosyl)-5-[(5-phosphoribosylamino)methylideneamino]imidazole-4-carboxamide | cytosol | 3.5.4.19 | WP_078579184.1 | -
O succinylhomoserine lyase  methanethiol | O-Succinyl-L-homoserine + Methanethiol -> H+ + L-Methionine + Succinate | cytosol | 4.2.99.9 | WP_078578122.1 | -
L methionine R oxide  H2O2 | Hydrogen peroxide + L-Methionine -> H2O + L methionine R oxide | cytosol | - | WP_078576790.1 | -
L methionine R oxide reductase  trdrd | Reduced thioredoxin + L methionine R oxide -> H2O + L-Methionine + Oxidized thioredoxin | cytosol | - | WP_078576790.1 | -
L methionine S oxide reductase  H2O2 | Hydrogen peroxide + L-Methionine -> H2O + L Methionine S oxide | cytosol | - | WP_078576791.1 | -
L methionine S oxide reductase  trdrd | Reduced thioredoxin + L Methionine S oxide -> H2O + L-Methionine + Oxidized thioredoxin | cytosol | 1.8.4.13, 1.8.4.14 | WP_078576791.1 | -
Tryptophanase  L cysteine | L-Cysteine + H2O -> H+ + Hydrogen sulfide + Ammonium + Pyruvate | cytosol | 4.4.1.1, 4.4.1.28, 4.4.1.8 | WP_078578185.1 | -
2 keto 4 methylthiobutyrate transamination | L-Aspartate + 2-keto-4-methylthiobutyrate -> L-Methionine + Oxaloacetate | cytosol | - | WP_078578853.1 | -

Subsystem: Amino acids and related molecules